A KEGG organism pathway
Organism: Aequorivita iocasae (Prokaryotes > Bacteria > Bacteroidota > Aequorivita)
The steps and any description are KEGG's general ones. This genome's genes are matched to them by orthology.

Reaction sequence 1:
1. Propanoyl-CoA => (S)-Methylmalonyl-CoA. ATP + Propanoyl-CoA + HCO3- <=> ADP + Orthophosphate + (S)-Methylmalonyl-CoA (R01859, EC 6.4.1.3). Catalysed by propionyl-CoA carboxylase beta subunit: JK629_10470.
2. (S)-Methylmalonyl-CoA <=> (R)-Methylmalonyl-CoA. (R)-Methylmalonyl-CoA <=> (S)-Methylmalonyl-CoA (R02765, EC 5.1.99.1). Catalysed by methylmalonyl-CoA/ethylmalonyl-CoA epimerase: mce (JK629_05135).
3. (R)-Methylmalonyl-CoA <=> Succinyl-CoA (R00833, EC 5.4.99.2). Catalysed by methylmalonyl-CoA mutase: scpA (JK629_14930), JK629_14940.

Further reactions:
  L-Leucine <=> 4-Methyl-2-oxopentanoate. L-Leucine + 2-Oxoglutarate <=> 4-Methyl-2-oxopentanoate + L-Glutamate (R01090, EC 2.6.1.42). Catalysed by branched-chain amino acid aminotransferase: JK629_14815, JK629_00935, JK629_03735.
  4-Methyl-2-oxopentanoate + Thiamin diphosphate => 3-Methyl-1-hydroxybutyl-ThPP. 4-Methyl-2-oxopentanoate + Thiamin diphosphate <=> 3-Methyl-1-hydroxybutyl-ThPP + CO2 (R07601, EC 1.2.4.4). Catalysed by 2-oxoisovalerate dehydrogenase E1 component: JK629_12840, JK629_08160.
  3-Methyl-1-hydroxybutyl-ThPP + Enzyme N6-(lipoyl)lysine <=> [Dihydrolipoyllysine-residue (2-methylpropanoyl)transferase] S-(3-methylbutanoyl)dihydrolipoyllysine + Thiamin diphosphate (R07602, EC 1.2.4.4). Catalysed by 2-oxoisovalerate dehydrogenase E1 component: JK629_12840, JK629_08160.
  Enzyme N6-(dihydrolipoyl)lysine => Enzyme N6-(lipoyl)lysine. Enzyme N6-(dihydrolipoyl)lysine + NAD+ <=> Enzyme N6-(lipoyl)lysine + NADH + H+ (R07618, EC 1.8.1.4). Catalysed by dihydrolipoyl dehydrogenase: lpdA (JK629_12210), lpdA (JK629_14050).
  3-Methylcrotonyl-CoA => 3-Methylglutaconyl-CoA. ATP + 3-Methylcrotonyl-CoA + HCO3- <=> ADP + Orthophosphate + 3-Methylglutaconyl-CoA (R04138, EC 6.4.1.4). Catalysed by 3-methylcrotonyl-CoA carboxylase beta subunit: JK629_00085.
  (S)-3-Hydroxy-3-methylglutaryl-CoA => Acetoacetate. (S)-3-Hydroxy-3-methylglutaryl-CoA <=> Acetyl-CoA + Acetoacetate (R01360, EC 4.1.3.4). Catalysed by hydroxymethylglutaryl-CoA lyase: JK629_10005.
  L-Leucine <=> 4-Methyl-2-oxopentanoate. L-Leucine + H2O + NAD+ <=> 4-Methyl-2-oxopentanoate + Ammonia + NADH + H+ (R01088, EC 1.4.1.9). Catalysed by leucine dehydrogenase: JK629_09970.
  3-Methyl-2-oxobutanoic acid + Thiamin diphosphate => 2-Methyl-1-hydroxypropyl-ThPP. 3-Methyl-2-oxobutanoic acid + Thiamin diphosphate <=> 2-Methyl-1-hydroxypropyl-ThPP + CO2 (R07599, EC 1.2.4.4). Catalysed by 2-oxoisovalerate dehydrogenase E1 component: JK629_12840, JK629_08160.
  2-Methyl-1-hydroxypropyl-ThPP + Enzyme N6-(lipoyl)lysine <=> [Dihydrolipoyllysine-residue (2-methylpropanoyl)transferase] S-(2-methylpropanoyl)dihydrolipoyllysine + Thiamin diphosphate (R07600, EC 1.2.4.4). Catalysed by 2-oxoisovalerate dehydrogenase E1 component: JK629_12840, JK629_08160.
  (S)-3-Methyl-2-oxopentanoic acid + Thiamin diphosphate => 2-Methyl-1-hydroxybutyl-ThPP. (S)-3-Methyl-2-oxopentanoic acid + Thiamin diphosphate <=> 2-Methyl-1-hydroxybutyl-ThPP + CO2 (R07603, EC 1.2.4.4). Catalysed by 2-oxoisovalerate dehydrogenase E1 component: JK629_12840, JK629_08160.
  Enzyme N6-(lipoyl)lysine + 2-Methyl-1-hydroxybutyl-ThPP => [Dihydrolipoyllysine-residue (2-methylpropanoyl)transferase] S-(2-methylbutanoyl)dihydrolipoyllysine + Thiamin diphosphate. 2-Methyl-1-hydroxybutyl-ThPP + Enzyme N6-(lipoyl)lysine <=> [Dihydrolipoyllysine-residue (2-methylpropanoyl)transferase] S-(2-methylbutanoyl)dihydrolipoyllysine + Thiamin diphosphate (R07604, EC 1.2.4.4). Catalysed by 2-oxoisovalerate dehydrogenase E1 component: JK629_12840, JK629_08160.
  2-Methylacetoacetyl-CoA => Propanoyl-CoA + Acetyl-CoA. Propanoyl-CoA + Acetyl-CoA <=> CoA + 2-Methylacetoacetyl-CoA (R00927, EC 2.3.1.16). Catalysed by acetyl-CoA acyltransferase: JK629_13945.
  Acetyl-CoA <=> Acetoacetyl-CoA. 2 Acetyl-CoA <=> CoA + Acetoacetyl-CoA (R00238, EC 2.3.1.16, 2.3.1.9). Catalysed by acetyl-CoA C-acetyltransferase: JK629_13010; acetyl-CoA acyltransferase: JK629_13945.
  (S)-Methylmalonate semialdehyde => Methylmalonate. (S)-Methylmalonate semialdehyde + NAD+ + H2O <=> Methylmalonate + NADH + H+ (R03869, EC 1.2.1.3). Catalysed by aldehyde dehydrogenase (NAD+): JK629_10405.
  Acetoacetate <=> Acetoacetyl-CoA. Succinyl-CoA + Acetoacetate <=> Succinate + Acetoacetyl-CoA (R00410, EC 2.8.3.5). Catalysed by 3-oxoacid CoA-transferase subunit A: JK629_04255; 3-oxoacid CoA-transferase subunit B: JK629_04260.
  L-Valine <=> 3-Methyl-2-oxobutanoic acid. L-Valine + 2-Oxoglutarate <=> 3-Methyl-2-oxobutanoic acid + L-Glutamate (R01214, EC 2.6.1.42). Catalysed by branched-chain amino acid aminotransferase: JK629_14815, JK629_00935, JK629_03735.
  L-Valine <=> 3-Methyl-2-oxobutanoic acid. L-Valine + H2O + NAD+ <=> 3-Methyl-2-oxobutanoic acid + Ammonia + NADH + H+ (R01434, EC 1.4.1.9). Catalysed by leucine dehydrogenase: JK629_09970.
  L-Isoleucine <=> (S)-3-Methyl-2-oxopentanoic acid. L-Isoleucine + 2-Oxoglutarate <=> (S)-3-Methyl-2-oxopentanoic acid + L-Glutamate (R02199, EC 2.6.1.42). Catalysed by branched-chain amino acid aminotransferase: JK629_14815, JK629_00935, JK629_03735.

Name of this pathway: Valine, leucine and isoleucine degradation - Aequorivita iocasae
KEGG pathway aic00280
Class: Metabolism > Amino acid metabolism
